Fatty Acid Biosynthesis (PW455175)

Organism: Trabulsiella guamensis ATCC 49490
Category: Metabolic
Propagated by homology from PW000900

Description
The fatty acid biosynthesis starts from acetyl-CoA reacting either with a holo-[acp] through a 3-oxoacyl-[acp] synthase 3 resulting in an acetyl-[acp] or react with hydrogen carbonate through an ATP driven acetyl-CoA carboxylase resulting in a malonyl-CoA. Malonyl-CoA reacts with a holo-acp] through a malonyl-CoA-ACP transacylase resulting in a malonyl-[acp]. This compound can react with a KASI protein resulting in an acetyl-[acp]. A malonyl-[acp] can also react with an acetyl-[acp] through KASI and KASII or with acetyl-CoA through a beta-ketoacyl-ACP synthase to produce an acetoacetyl-[acp]. An acetoacetyl-[acp] is also known as a 3-oxoacyl-[acp]. A 3-oxoacyl-[acp] is reduced through a NDPH mediated 3-oxoacyl-[acp] reductase resulting in a (3R)-3-hydroxyacyl-[acp] (R3 hydroxydecanoyl-[acp]) which can either join the fatty acid metabolism, be dehydrated by an 3R-hydroxymyristoyl-[acp] dehydratase to produce a trans-2-enoyl-[acp] or be dehydrated by a hydroxydecanoyl-[acp] to produce a trans-delta2 decenoyl-[acp]. Trans-2-enoyl-[acp] is reduced by a NADH driven enoyl-[acp] reductase resulting in a 2,3,4-saturated fatty acyl-[acp]. This product then reacts with malonyl-[acp] through KASI and KASII resulting in a holo-acyl carrier protein and a 3- oxoacyl-[acp]. Trans-delta2 decenoyl-[acp] reacts with a 3-hydroxydecanoyl-[acp] dehydrase producing a cis-delta 3-decenoyl-ACP. This product then reacts with KASI to produce a 3-oxo-cis-delta5-dodecenoyl-[acp], which in turn is reduced by a NADPH driven 3-oxoacyl-[acp] resulting in a 3R-hydroxy cis delta5-dodecenoyl-acp. This product is dehydrated by a (3R)-hydroxymyristoyl-[acp] dehydratase resulting in a trans-delta 3- cis-delta 5-dodecenoyl-[acp] which in turn is reduced by a NADH driven enoyl-[acp] reductase resulting in a cis-delta5-dodecenoyl-acp which becomes a metabolite of fatty acid metabolism

Reactions among these elements
1. 3-Oxoacyl-[acyl-carrier protein] + Hydrogen Ion + NADPH => NADP + (3R)-3-Hydroxyacyl-[acyl-carrier protein] ; catalyst: 3-oxoacyl-[acyl-carrier-protein] reductase
2. 3-Oxoacyl-[acyl-carrier protein] + NADPH + Hydrogen Ion => (3R)-3-Hydroxyacyl-[acyl-carrier protein]  + NADPH; catalyst: 3-oxoacyl-[acyl-carrier-protein] reductase
3. 3-oxo-cis-Δ5-dodecenoyl-[acp]  + Hydrogen Ion + NADPH => NADP + a (3R)-hydroxy cis Δ5-dodecenoyl-[acp]; catalyst: 3-oxoacyl-[acyl-carrier-protein] reductase

Proteins
Fumarate reductase flavoprotein subunit; Biotin carboxyl carrier protein of acetyl-CoA carboxylase; 3-hydroxyacyl-[acyl-carrier-protein] dehydratase FabZ; Enoyl-[acyl-carrier-protein] reductase [NADH]; 3-hydroxydecanoyl-[acyl-carrier-protein] dehydratase; 3-oxoacyl-[acyl-carrier-protein] synthase 2; 3-oxoacyl-[acyl-carrier-protein] reductase; Pyruvate dehydrogenase; 3-oxoacyl-[acyl-carrier-protein] synthase 1

Genes in the diagram
frdA, yqgE, uca, accB, GTGU_02340, GTGU_04304, fabZ, fabI, fabA, fabF, fabG

Compounds and other labels in the diagram
(3R)-3-Hydroxyacyl-[acyl-carrier protein] ; 2,3,4-saturated fatty acyl-[acp] ; 3-oxo-cis-Δ5-dodecenoyl-[acp] ; 3-oxoacyl-[acp]; 3-Oxoacyl-[acyl-carrier protein]; a (3R)-hydroxy cis Δ5-dodecenoyl-[acp]; acetoacetyl-[acp]; Acetyl-CoA; Adenosine diphosphate; Adenosine triphosphate; a holo-[acyl-carrier protein]; a malonyl-[acp]; an (R)-3-hydroxydecanoyl-[acp] ; an acetyl-[acp]; a trans-Δ2-decenoyl-[acp] ; Carbon dioxide; cis-Δ3-decenoyl-ACP; cis-Δ5-dodecenoyl-[acp] ; Coenzyme A; Fatty acid; Hydrogen carbonate; Hydrogen Ion; Malonyl-CoA; NAD; NADH; NAD  H+; NADP; NADPH; Phosphate; Protein; trans-2-enoyl-[acyl-carrier protein]; trans-Δ3-cis-Δ5-dodecenoyl-[acp]; Water